A KEGG organism pathway
Organism: Candidatus Vallotia laricis (Prokaryotes > Bacteria > Betaproteobacteria > Vallotiella)
Derived from the reference map by orthology, which does not show that the pathway is active here.

Reaction sequence 1:
1. Glycerone phosphate <=> D-Glyceraldehyde 3-phosphate. D-Glyceraldehyde 3-phosphate <=> Glycerone phosphate (R01015, EC 5.3.1.1). Catalysed by triosephosphate isomerase (TIM): tpiA (GKR41_00294).
2. D-Glyceraldehyde 3-phosphate <=> 3-Phospho-D-glyceroyl phosphate. D-Glyceraldehyde 3-phosphate + Orthophosphate + NAD+ <=> 3-Phospho-D-glyceroyl phosphate + NADH + H+ (R01061, EC 1.2.1.12). Catalysed by glyceraldehyde 3-phosphate dehydrogenase (phosphorylating): epd (GKR41_00175).
3. 3-Phospho-D-glyceroyl phosphate <=> 3-Phospho-D-glycerate. ATP + 3-Phospho-D-glycerate <=> ADP + 3-Phospho-D-glyceroyl phosphate (R01512, EC 2.7.2.3). Catalysed by phosphoglycerate kinase: pgk (GKR41_00662).
4. 3-Phospho-D-glycerate <=> 2-Phospho-D-glycerate. 2-Phospho-D-glycerate <=> 3-Phospho-D-glycerate (R01518, EC 5.4.2.11). Catalysed by 2,3-bisphosphoglycerate-dependent phosphoglycerate mutase: gpmA (GKR41_00725).
5. 2-Phospho-D-glycerate <=> Phosphoenolpyruvate. 2-Phospho-D-glycerate <=> Phosphoenolpyruvate + H2O (R00658, EC 4.2.1.11). Catalysed by enolase 1/2/3: eno (GKR41_00364).
6. Phosphoenolpyruvate => Pyruvate. ATP + Pyruvate <=> ADP + Phosphoenolpyruvate (R00200, EC 2.7.1.40). Catalysed by pyruvate kinase: pykA (GKR41_00661).

Reaction sequence 2 (genes listed for only part of it):
1. alpha-D-Glucose => alpha-D-Glucose 6-phosphate. ATP + alpha-D-Glucose <=> ADP + alpha-D-Glucose 6-phosphate (R01786, EC 2.7.1.2). Catalysed by glucokinase: glk (GKR41_00624).
2. alpha-D-Glucose 6-phosphate <=> D-Fructose 6-phosphate (R13199, EC 5.3.1.9). Catalysed by glucose-6-phosphate isomerase: pgi (GKR41_00402).
3. D-Fructose 6-phosphate => D-Fructose 1,6-bisphosphate. Reaction R00756 or R05805. No gene is listed for this step.
4. D-Fructose 1,6-bisphosphate <=> Glycerone phosphate + D-Glyceraldehyde 3-phosphate (R01068, EC 4.1.2.13). Catalysed by fructose-bisphosphate aldolase, class II: cbbA (GKR41_00660).
5. Glycerone phosphate <=> D-Glyceraldehyde 3-phosphate. Reaction R01015 (tpiA), as in step 1 of reaction sequence 1.
6. D-Glyceraldehyde 3-phosphate <=> 3-Phospho-D-glyceroyl phosphate. Reaction R01061 (epd), as in step 2 of reaction sequence 1.
7. 3-Phospho-D-glyceroyl phosphate <=> 3-Phospho-D-glycerate. Reaction R01512 (pgk), as in step 3 of reaction sequence 1.
8. 3-Phospho-D-glycerate <=> 2-Phospho-D-glycerate. Reaction R01518 (gpmA), as in step 4 of reaction sequence 1.
9. 2-Phospho-D-glycerate <=> Phosphoenolpyruvate. Reaction R00658 (eno), as in step 5 of reaction sequence 1.
10. Phosphoenolpyruvate => Pyruvate. Reaction R00200 (pykA), as in step 6 of reaction sequence 1.

Further reactions:
- D-Fructose 1,6-bisphosphate => D-Fructose 6-phosphate. D-Fructose 1,6-bisphosphate + H2O <=> D-Fructose 6-phosphate + Orthophosphate (R00762, EC 3.1.3.11). Catalysed by fructose-1,6-bisphosphatase I: fbp (GKR41_00612).
- Pyruvate + Thiamin diphosphate => 2-(alpha-Hydroxyethyl)thiamine diphosphate. Pyruvate + Thiamin diphosphate <=> 2-(alpha-Hydroxyethyl)thiamine diphosphate + CO2 (R00014, EC 1.2.4.1). Catalysed by pyruvate dehydrogenase E1 component: aceE (GKR41_00345).
- 2-(alpha-Hydroxyethyl)thiamine diphosphate + Enzyme N6-(lipoyl)lysine <=> [Dihydrolipoyllysine-residue acetyltransferase] S-acetyldihydrolipoyllysine + Thiamin diphosphate (R03270, EC 1.2.4.1). Catalysed by pyruvate dehydrogenase E1 component: aceE.
- Enzyme N6-(dihydrolipoyl)lysine <=> Enzyme N6-(lipoyl)lysine. Enzyme N6-(dihydrolipoyl)lysine + NAD+ <=> Enzyme N6-(lipoyl)lysine + NADH + H+ (R07618, EC 1.8.1.4). Catalysed by dihydrolipoyl dehydrogenase: lpdA (GKR41_00347), lpdG (GKR41_00446).
- beta-D-Glucose => beta-D-Glucose 6-phosphate. ATP + beta-D-Glucose <=> ADP + beta-D-Glucose 6-phosphate (R01600, EC 2.7.1.2). Catalysed by glucokinase: glk.
- alpha-D-Glucose 6-phosphate <=> beta-D-Glucose 6-phosphate (R02739, EC 5.3.1.9). Catalysed by glucose-6-phosphate isomerase: pgi.
- alpha-D-Glucose 6-phosphate <=> beta-D-Fructose 6-phosphate (R02740, EC 5.3.1.9). Catalysed by glucose-6-phosphate isomerase: pgi.
- D-Glucose 1-phosphate <=> alpha-D-Glucose 6-phosphate (R00959, EC 5.4.2.2). Catalysed by phosphomannomutase / phosphoglucomutase: algC (GKR41_00635).

Name of this pathway: Glycolysis / Gluconeogenesis - Candidatus Vallotia laricis
KEGG pathway vla00010
Class: Metabolism > Carbohydrate metabolism

Modules complete in this genome:
- Glycolysis, core module involving three-carbon compounds (M00002)
